Pathway: Biosynthesis of various plant secondary metabolites - Microbacterium oxydans
KEGG pathway moy00999
Organism: Microbacterium oxydans (Prokaryotes > Bacteria > Actinomycetota > Microbacterium)
The steps and any description are KEGG's general ones. This genome's genes are matched to them by orthology.
Class: Metabolism > Biosynthesis of other secondary metabolites

[Reactions]
- L-Methionine => S-Adenosyl-L-methionine. Orthophosphate + Diphosphate + S-Adenosyl-L-methionine <=> ATP + L-Methionine + H2O (R00177, EC 2.5.1.6). Catalysed by S-adenosylmethionine synthetase: metK (CVS54_01868).
- cis-beta-D-Glucosyl-2-hydroxycinnamate => cis-2-Hydroxycinnamate. cis-beta-D-Glucosyl-2-hydroxycinnamate + H2O <=> cis-2-Hydroxycinnamate + D-Glucose (R04998, EC 3.2.1.21). Catalysed by beta-glucosidase: CVS54_00483, CVS54_00609, CVS54_02179; beta-glucosidase: bglA_1 (CVS54_00502), bglA_2 (CVS54_01634), bglB_2 (CVS54_02656).
- 3-Dehydroshikimate => 3,5-Dehydroshikimate. 3-Dehydroshikimate + NADP+ <=> 3,5-Dehydroshikimate + NADPH + H+ (R12885, EC 1.1.1.25). Catalysed by shikimate dehydrogenase: CVS54_00066.

[Other genes on the map]
- bglB_1 (CVS54_00724): Thermostable beta-glucosidase
